Lipid IV(A) biosynthesis in Vibrio navarrensis

Class: Glycolipid biosynthesis. Proteins placed by automatic annotation (unreviewed entries).

Sub-pathway: lipid IV(A) from (3R)-3-hydroxytetradecanoyl-[acyl-carrier-protein] and UDP-N-acetyl-alpha-D-glucosamine
Step 1 of 6: acyl-[acyl-carrier-protein]--UDP-N-acetylglucosamine O-acyltransferase (EC 2.3.1.129). Genes: lpxA (EA26_17350, A0A099MS95)
  a (3R)-hydroxyacyl-[ACP] + UDP-N-acetyl-alpha-D-glucosamine = a UDP-3-O-[(3R)-3-hydroxyacyl]-N-acetyl-alpha-D-glucosamine + holo-[ACP] [RHEA:67812]
Step 2 of 6: UDP-3-O-acyl-N-acetylglucosamine deacetylase (EC 3.5.1.108). Genes: lpxC (EA26_03225, A0A099MGW9)
  a UDP-3-O-[(3R)-3-hydroxyacyl]-N-acetyl-alpha-D-glucosamine + H2O = a UDP-3-O-[(3R)-3-hydroxyacyl]-alpha-D-glucosamine + acetate [RHEA:67816]
Step 4 of 6: UDP-2,3-diacylglucosamine diphosphatase (EC 3.6.1.54). Genes: lpxH (EA26_15750, A0A099MAL1)
  UDP-2-N,3-O-bis[(3R)-3-hydroxytetradecanoyl]-alpha-D-glucosamine + H2O = 2-N,3-O-bis[(3R)-3-hydroxytetradecanoyl]-alpha-D-glucosaminyl 1-phosphate + UMP + 2 H(+) [RHEA:25213]
Step 6 of 6: tetraacyldisaccharide 4'-kinase (EC 2.7.1.130). Genes: lpxK (EA26_05900, A0A099MLI4)
  a lipid A disaccharide + ATP = a lipid IVA + ADP + H(+) [RHEA:67840]
